L-histidine biosynthesis in Exilibacterium tricleocarpae

Class: Amino-acid biosynthesis. Proteins placed by automatic annotation (unreviewed entries).

Sub-pathway: L-histidine from 5-phospho-alpha-D-ribose 1-diphosphate
Step 1 of 9: ATP phosphoribosyltransferase (EC 2.4.2.17). Genes: hisG (FKG94_10990, A0A545TSI5)
  1-(5-phospho-beta-D-ribosyl)-ATP + diphosphate = 5-phospho-alpha-D-ribose 1-diphosphate + ATP [RHEA:18473]
Step 2 of 9: phosphoribosyl-ATP diphosphatase (EC 3.6.1.31). Genes: hisE (FKG94_18430, A0A545T657)
  1-(5-phospho-beta-D-ribosyl)-ATP + H2O = 1-(5-phospho-beta-D-ribosyl)-5'-AMP + diphosphate + H(+) [RHEA:22828]
Step 3 of 9: phosphoribosyl-AMP cyclohydrolase (EC 3.5.4.19); phosphoribosyl-ATP diphosphatase (EC 3.6.1.31). Genes: hisI (FKG94_18425, A0A545T604)
  1-(5-phospho-beta-D-ribosyl)-5'-AMP + H2O = 1-(5-phospho-beta-D-ribosyl)-5-[(5-phospho-beta-D-ribosylamino)methylideneamino]imidazole-4-carboxamide [RHEA:20049]
  1-(5-phospho-beta-D-ribosyl)-ATP + H2O = 1-(5-phospho-beta-D-ribosyl)-5'-AMP + diphosphate + H(+) [RHEA:22828]
Step 4 of 9: 1-(5-phosphoribosyl)-5-[(5-phosphoribosylamino)methylideneamino]imidazole-4-carboxamide isomerase (EC 5.3.1.16). Genes: hisA (FKG94_27730, A0A545SMA2)
  1-(5-phospho-beta-D-ribosyl)-5-[(5-phospho-beta-D-ribosylamino)methylideneamino]imidazole-4-carboxamide = 5-[(5-phospho-1-deoxy-D-ribulos-1-ylimino)methylamino]-1-(5-phospho-beta-D-ribosyl)imidazole-4-carboxamide [RHEA:15469]
Step 5 of 9: imidazole glycerol-phosphate synthase (EC 4.3.2.10). Genes: hisF (FKG94_27735, A0A545SLX5)
  5-[(5-phospho-1-deoxy-D-ribulos-1-ylimino)methylamino]-1-(5-phospho-beta-D-ribosyl)imidazole-4-carboxamide + L-glutamine = D-erythro-1-(imidazol-4-yl)glycerol 3-phosphate + 5-amino-1-(5-phospho-beta-D-ribosyl)imidazole-4-carboxamide + L-glutamate + H(+) [RHEA:24793]
Step 5 of 9: imidazole glycerol-phosphate synthase (EC 4.3.2.10); glutaminase (EC 3.5.1.2). Genes: hisH (FKG94_27725, A0A545SLX9)
  5-[(5-phospho-1-deoxy-D-ribulos-1-ylimino)methylamino]-1-(5-phospho-beta-D-ribosyl)imidazole-4-carboxamide + L-glutamine = D-erythro-1-(imidazol-4-yl)glycerol 3-phosphate + 5-amino-1-(5-phospho-beta-D-ribosyl)imidazole-4-carboxamide + L-glutamate + H(+) [RHEA:24793]
  L-glutamine + H2O = L-glutamate + NH4(+) [RHEA:15889]
Step 6 of 9: imidazoleglycerol-phosphate dehydratase (EC 4.2.1.19). Genes: hisB (FKG94_27720, A0A545SLY2)
  D-erythro-1-(imidazol-4-yl)glycerol 3-phosphate = 3-(imidazol-4-yl)-2-oxopropyl phosphate + H2O [RHEA:11040]
Step 9 of 9: histidinol dehydrogenase (EC 1.1.1.23). Genes: hisD (FKG94_10995, A0A545TSI0)
  L-histidinol + 2 NAD(+) + H2O = L-histidine + 2 NADH + 3 H(+) [RHEA:20641]

Not placed at a step:
Other members. Genes: hisZ (FKG94_18220, A0A545T5W7)
